Organism: Bremerella cremea. Proteins placed by automatic annotation (unreviewed entries).

Other members. Genes: DTL42_23335 (A0A368KL42), DTL42_12235 (A0A368KUJ7)

Pathway: UDP-alpha-D-xylose biosynthesis (nucleotide-sugar biosynthesis) in Bremerella cremea.
